Pyruvate metabolism in Arabidopsis lyrata subsp. lyrata
Subsystem of Path2Models BMID000000141464, a genome-scale metabolic model of Arabidopsis lyrata subsp. lyrata. It holds 36 reactions and 101 genes.
The model assigns no subsystems; reactions are grouped by the KEGG pathway of their KEGG reaction, so a group may be only a fragment of its pathway. Arrows are two-way because the pipeline did not curate directions.

1. Succinate:ubiquinone oxidoreductase (MNXR35686_i), EC 1.3.5.1
   succinate(2-) + Ubiquinone ⇌ Ubiquinol + fumarate(2-)  (intracellular)
   Genes: LOC9302725 [ARALYDRAFT_332733] or LOC9320201 [ARALYDRAFT_480752] or LOC9304714 [ARALYDRAFT_493917] or LOC9302813 [ARALYDRAFT_496924] or LOC9313115 [ARALYDRAFT_904976]

2. (S)-malate hydro-lyase (fumarate-forming) (MNXR2338_i), EC 4.2.1.2
   H2O + fumarate(2-) ⇌ (S)-malate  (intracellular)
   Genes: LOC9316376 [ARALYDRAFT_483931]

3. (S)-malate:NAD+ oxidoreductase (MNXR3464_i), EC 1.1.1.299, 1.1.1.37, 1.1.1.38
   H(+) + NADH(2-) + oxaloacetate ⇌ NAD(+) + (S)-malate  (intracellular)
   Genes: LOC9302237 [ARALYDRAFT_331971] or LOC9328278 [ARALYDRAFT_470418] or LOC9330491 [ARALYDRAFT_474449] or LOC9318975 [ARALYDRAFT_478929] or LOC9314701 [ARALYDRAFT_481139] or LOC9309482 [ARALYDRAFT_487785] or LOC9299740 [ARALYDRAFT_494670] or LOC9311912 [ARALYDRAFT_905979]

4. (S)-malate:NAD+ oxidoreductase (decarboxylating) (MNXR3470_i), EC 1.1.1.38, 1.1.1.39, 1.1.1.40, 4.1.1.3
   NAD(+) + (S)-malate ⇌ NADH(2-) + CO(2) + pyruvate  (intracellular)
   Genes: LOC9319868 [ARALYDRAFT_480310] or LOC9309009 [ARALYDRAFT_912183] or LOC9309596 [ARALYDRAFT_488005] or LOC9325390 [ARALYDRAFT_896025] or LOC9320033 [ARALYDRAFT_899888]

5. pyruvate:thiamin diphosphate acetaldehydetransferase (decarboxylating) (MNXR59103_i), EC 1.2.4.1, 2.2.1.6, 4.1.1.1
   H(+) + H(+) + pyruvate + Thiamine diphosphate ⇌ CO(2) + 2-Hydroxyethyl-ThPP  (intracellular)
   Genes: LOC9307000 [ARALYDRAFT_349471] or LOC9307001 [ARALYDRAFT_486945] or LOC9303277 [ARALYDRAFT_491381] or LOC9302143 [ARALYDRAFT_495579] or LOC9300156 [ARALYDRAFT_331474] or LOC9325449 [ARALYDRAFT_470171] or LOC9326914 [ARALYDRAFT_473230] or LOC9322716 [ARALYDRAFT_475318] or LOC9317413 [ARALYDRAFT_482422] or LOC9329391 [ARALYDRAFT_889967] or LOC9317264 [ARALYDRAFT_482103] or LOC9311981 [ARALYDRAFT_485214] or LOC9309835 [ARALYDRAFT_488480] or LOC9327165 [ARALYDRAFT_473597] or LOC9330152 [ARALYDRAFT_473938] or LOC9321064 [ARALYDRAFT_478800] or LOC9319102 [ARALYDRAFT_479163] or LOC9313917 [ARALYDRAFT_485584] or LOC9330544 [ARALYDRAFT_682546] or LOC9321261 [ARALYDRAFT_898058] or LOC9306249 [ARALYDRAFT_915150]

6. R03270 (MNXR59470_i), EC 1.2.4.1
   H(+) + [Dihydrolipoyllysine-residue acetyltransferase] S-acetyldihydrolipoyllysine + Thiamine diphosphate ⇌ 2-Hydroxyethyl-ThPP + Enzyme N6-(lipoyl)lysine  (intracellular)
   Genes: LOC9300156 [ARALYDRAFT_331474] or LOC9325449 [ARALYDRAFT_470171] or LOC9326914 [ARALYDRAFT_473230] or LOC9322716 [ARALYDRAFT_475318] or LOC9317413 [ARALYDRAFT_482422] or LOC9329391 [ARALYDRAFT_889967] or LOC9307000 [ARALYDRAFT_349471] or LOC9327165 [ARALYDRAFT_473597] or LOC9330152 [ARALYDRAFT_473938] or LOC9321064 [ARALYDRAFT_478800] or LOC9319102 [ARALYDRAFT_479163] or LOC9313917 [ARALYDRAFT_485584] or LOC9307001 [ARALYDRAFT_486945] or LOC9303277 [ARALYDRAFT_491381] or LOC9302143 [ARALYDRAFT_495579] or LOC9330544 [ARALYDRAFT_682546] or LOC9321261 [ARALYDRAFT_898058] or LOC9306249 [ARALYDRAFT_915150]

7. enzyme N6-(dihydrolipoyl)lysine:NAD+ oxidoreductase (MNXR60456_i), EC 1.8.1.4
   H(+) + NADH(2-) + Enzyme N6-(lipoyl)lysine ⇌ dihydrolipoylprotein + NAD(+)  (intracellular)
   Genes: LOC9330152 [ARALYDRAFT_473938] or LOC9319102 [ARALYDRAFT_479163] or LOC9321261 [ARALYDRAFT_898058] or LOC9306249 [ARALYDRAFT_915150] or LOC9314101 [ARALYDRAFT_485968] or LOC9305659 [ARALYDRAFT_492108] or LOC9300449 [ARALYDRAFT_495590] or LOC9302761 [ARALYDRAFT_496813] or LOC9326503 [ARALYDRAFT_313033] or LOC9307437 [ARALYDRAFT_350155] or LOC9318893 [ARALYDRAFT_478729] or LOC9327900 [ARALYDRAFT_892547] or LOC9318564 [ARALYDRAFT_896830] or LOC9300156 [ARALYDRAFT_331474] or LOC9307000 [ARALYDRAFT_349471] or LOC9325449 [ARALYDRAFT_470171] or LOC9326914 [ARALYDRAFT_473230] or LOC9327165 [ARALYDRAFT_473597] or LOC9322716 [ARALYDRAFT_475318] or LOC9321064 [ARALYDRAFT_478800] or LOC9317413 [ARALYDRAFT_482422] or LOC9313917 [ARALYDRAFT_485584] or LOC9307001 [ARALYDRAFT_486945] or LOC9303277 [ARALYDRAFT_491381] or LOC9302143 [ARALYDRAFT_495579] or LOC9330544 [ARALYDRAFT_682546] or LOC9329391 [ARALYDRAFT_889967]

8. acetyl-CoA:enzyme N6-(dihydrolipoyl)lysine S-acetyltransferase (MNXR15075_i), EC 2.3.1.12
   dihydrolipoylprotein + acetyl-CoA(4-) ⇌ CoA + [Dihydrolipoyllysine-residue acetyltransferase] S-acetyldihydrolipoyllysine  (intracellular)
   Genes: LOC9327165 [ARALYDRAFT_473597] or LOC9321064 [ARALYDRAFT_478800] or LOC9313917 [ARALYDRAFT_485584] or LOC9330544 [ARALYDRAFT_682546] or LOC9300156 [ARALYDRAFT_331474] or LOC9307000 [ARALYDRAFT_349471] or LOC9325449 [ARALYDRAFT_470171] or LOC9326914 [ARALYDRAFT_473230] or LOC9330152 [ARALYDRAFT_473938] or LOC9322716 [ARALYDRAFT_475318] or LOC9319102 [ARALYDRAFT_479163] or LOC9317413 [ARALYDRAFT_482422] or LOC9307001 [ARALYDRAFT_486945] or LOC9303277 [ARALYDRAFT_491381] or LOC9302143 [ARALYDRAFT_495579] or LOC9329391 [ARALYDRAFT_889967] or LOC9321261 [ARALYDRAFT_898058] or LOC9306249 [ARALYDRAFT_915150]

9. Acetaldehyde:NAD+ oxidoreductase (MNXR657_i), EC 1.17.1.4, 1.2.1.18, 1.2.1.19, 1.2.1.21, 1.2.1.22, 1.2.1.24, 1.2.1.28, 1.2.1.3, 1.2.1.31, 1.2.1.32, 1.2.1.36, 1.2.1.39, 1.2.1.41, 1.2.1.46, 1.2.1.47, 1.2.1.48, 1.2.1.5, 1.2.1.69, 1.2.1.8, 1.5.1.12
   H2O + acetaldehyde + NAD(+) ⇌ 2 H(+) + NADH(2-) + acetate  (intracellular)
   Genes: LOC9326659 [ARALYDRAFT_472641] or LOC9327851 [ARALYDRAFT_474541] or LOC9323192 [ARALYDRAFT_475854] or LOC9313658 [ARALYDRAFT_485161] or LOC9303098 [ARALYDRAFT_491006] or LOC9305234 [ARALYDRAFT_912970]

10. ATP:acetate adenylyltransferase (MNXR56306_i), EC 6.2.1.1
   H(+) + acetate + ATP ⇌ diphosphate(3-) + acetyl AMP  (intracellular)
   Genes: LOC9304552 [ARALYDRAFT_330245]

11. acetyl adenylate:CoA acetyltransferase (MNXR56276_i), EC 6.2.1.1
   H(+) + AMP + acetyl-CoA(4-) ⇌ CoA + acetyl AMP  (intracellular)
   Genes: LOC9304552 [ARALYDRAFT_330245]

12. ATP:pyruvate,phosphate phosphotransferase (MNXR4389_i), EC 2.7.9.1
   pyruvate + ATP + phosphate ⇌ H(+) + diphosphate(3-) + AMP + phosphoenolpyruvate  (intracellular)
   Genes: LOC9306304 [ARALYDRAFT_915248]

13. ATP:pyruvate 2-O-phosphotransferase (MNXR4545_i), EC 2.7.1.40
   pyruvate + ATP ⇌ H(+) + ADP + phosphoenolpyruvate  (intracellular)
   Genes: LOC9303639 [ARALYDRAFT_329043] or LOC9318395 [ARALYDRAFT_340564] or LOC9329785 [ARALYDRAFT_473436] or LOC9321600 [ARALYDRAFT_479804] or LOC9313721 [ARALYDRAFT_485273] or LOC9307418 [ARALYDRAFT_487699] or LOC9302016 [ARALYDRAFT_495356] or LOC9300528 [ARALYDRAFT_495726] or LOC9312389 [ARALYDRAFT_666436] or LOC9312405 [ARALYDRAFT_666453] or LOC9315684 [ARALYDRAFT_902775] or LOC9312246 [ARALYDRAFT_906680] or LOC9300937 [ARALYDRAFT_919664] or LOC9329012 [ARALYDRAFT_471946] or LOC9308510 [ARALYDRAFT_489792] or LOC9310729 [ARALYDRAFT_489940] or LOC9300921 [ARALYDRAFT_496515]

14. ATP:oxaloacetate carboxy-lyase (transphosphorylating;phosphoenolpyruvate-forming) (MNXR4383_i), EC 4.1.1.49
   CO(2) + ADP + phosphoenolpyruvate ⇌ ATP + oxaloacetate  (intracellular)
   Genes: LOC9305033 [ARALYDRAFT_490829] or LOC9301045 [ARALYDRAFT_496802] or LOC9326740 [ARALYDRAFT_313369] or LOC9323269 [ARALYDRAFT_315894] or LOC9327804 [ARALYDRAFT_474459] or LOC9318970 [ARALYDRAFT_478917] or LOC9316063 [ARALYDRAFT_903633]

15. phosphate:oxaloacetate carboxy-lyase (adding phosphate;phosphoenolpyruvate-forming) (MNXR4381_i), EC 4.1.1.31
   H(+) + oxaloacetate + phosphate ⇌ CO(2) + H2O + phosphoenolpyruvate  (intracellular)
   Genes: LOC9326740 [ARALYDRAFT_313369] or LOC9323269 [ARALYDRAFT_315894] or LOC9327804 [ARALYDRAFT_474459] or LOC9318970 [ARALYDRAFT_478917] or LOC9316063 [ARALYDRAFT_903633] or LOC9305033 [ARALYDRAFT_490829] or LOC9301045 [ARALYDRAFT_496802]

16. (S)-Malate:NADP+ oxidoreductase(oxaloacetate-decarboxylating) (MNXR3471_i), EC 1.1.1.38, 1.1.1.39, 1.1.1.40, 4.1.1.3
   CO(2) + pyruvate + NADPH ⇌ NADP(+) + (S)-malate  (intracellular)
   Genes: LOC9309596 [ARALYDRAFT_488005] or LOC9325390 [ARALYDRAFT_896025] or LOC9320033 [ARALYDRAFT_899888] or LOC9319868 [ARALYDRAFT_480310] or LOC9309009 [ARALYDRAFT_912183]

17. (S)-malate:NADP+ oxidoreductase (MNXR3468_i), EC 1.1.1.299, 1.1.1.82
   H(+) + oxaloacetate + NADPH ⇌ NADP(+) + (S)-malate  (intracellular)
   Genes: LOC9300640 [ARALYDRAFT_495948]

18. acetyl-CoA:glyoxylate C-acetyltransferase (thioester-hydrolysing, carboxymethyl-forming) (MNXR3388_i), EC 2.3.3.9, 4.1.3.2
   H2O + acetyl-CoA(4-) + glyoxylate ⇌ H(+) + CoA + (S)-malate  (intracellular)
   Genes: LOC9309187 [ARALYDRAFT_660232]

19. (S)-Lactate:oxaloacetate oxidoreductase (MNXR6946_i), EC 1.1.99.7
   pyruvate + (S)-malate ⇌ (S)-lactate + oxaloacetate  (intracellular)
   Genes: LOC9306184 [ARALYDRAFT_493149]

20. (S)-Lactate:NAD+ oxidoreductase (MNXR3215_i), EC 1.1.1.27
   H(+) + NADH(2-) + pyruvate ⇌ (S)-lactate + NAD(+)  (intracellular)
   Genes: LOC9306184 [ARALYDRAFT_493149]

21. (S)-Lactate:ferricytochrome-c 2-oxidoreductase (MNXR3190_i), EC 1.1.2.3
   2 H(+) + pyruvate + 2 ferrocytochrome c ⇌ (S)-lactate + 2 ferricytochrome c  (intracellular)
   Genes: LOC9306184 [ARALYDRAFT_493149]

22. (R)-Lactate:ferricytochrome-c 2-oxidoreductase (MNXR1397_i), EC 1.1.2.4
   2 H(+) + pyruvate + 2 ferrocytochrome c ⇌ 2 ferricytochrome c + (R)-lactate  (intracellular)
   Genes: LOC9309336 [ARALYDRAFT_487468]

23. (R)-S-Lactoylglutathione hydrolase (MNXR2772_i), EC 3.1.2.6
   H(+) + (R)-lactate + glutathione ⇌ (R)-S-lactoylglutathionate(1-) + H2O  (intracellular)
   Genes: LOC9320882 [ARALYDRAFT_897279]

24. (R)-S-Lactoylglutathione methylglyoxal-lyase (isomerizing) (MNXR3231_i), EC 4.4.1.5
   methylglyoxal + glutathione ⇌ (R)-S-lactoylglutathionate(1-)  (intracellular)
   Genes: LOC9328498 [ARALYDRAFT_334100] or LOC9324649 [ARALYDRAFT_475823] or LOC9328721 [ARALYDRAFT_888497]

25. GTP:oxaloacetate carboxy-lyase (adding GTP;phosphoenolpyruvate-forming) (MNXR55831_i), EC 4.1.1.32
   H(+) + oxaloacetate + GTP ⇌ CO(2) + GDP(2-) + phosphoenolpyruvate  (intracellular)
   Genes: LOC9326740 [ARALYDRAFT_313369] or LOC9323269 [ARALYDRAFT_315894] or LOC9327804 [ARALYDRAFT_474459] or LOC9318970 [ARALYDRAFT_478917] or LOC9305033 [ARALYDRAFT_490829] or LOC9301045 [ARALYDRAFT_496802] or LOC9316063 [ARALYDRAFT_903633]

26. pyruvate:ferredoxin 2-oxidoreductase (CoA-acetylating) (MNXR56605_i), EC 1.2.7.-, 1.2.7.1
   H(+) + CO(2) + reduced ferredoxin + acetyl-CoA(4-) ⇌ CoA + oxidized ferredoxin + pyruvate  (intracellular)
   Genes: LOC9300156 [ARALYDRAFT_331474] or LOC9325449 [ARALYDRAFT_470171] or LOC9326914 [ARALYDRAFT_473230] or LOC9327165 [ARALYDRAFT_473597] or LOC9330152 [ARALYDRAFT_473938] or LOC9322716 [ARALYDRAFT_475318] or LOC9321064 [ARALYDRAFT_478800] or LOC9319102 [ARALYDRAFT_479163] or LOC9317413 [ARALYDRAFT_482422] or LOC9313917 [ARALYDRAFT_485584] or LOC9330544 [ARALYDRAFT_682546] or LOC9329391 [ARALYDRAFT_889967] or LOC9321261 [ARALYDRAFT_898058] or LOC9306249 [ARALYDRAFT_915150]

27. NTP:pyruvate O2-phosphotransferase (MNXR15015_i), EC 2.7.1.40
   pyruvate + ribonucleoside triphosphate ⇌ ribonucleoside diphosphate + phosphoenolpyruvate  (intracellular)
   Genes: LOC9303639 [ARALYDRAFT_329043] or LOC9318395 [ARALYDRAFT_340564] or LOC9329785 [ARALYDRAFT_473436] or LOC9321600 [ARALYDRAFT_479804] or LOC9313721 [ARALYDRAFT_485273] or LOC9307418 [ARALYDRAFT_487699] or LOC9302016 [ARALYDRAFT_495356] or LOC9300528 [ARALYDRAFT_495726] or LOC9312389 [ARALYDRAFT_666436] or LOC9312405 [ARALYDRAFT_666453] or LOC9315684 [ARALYDRAFT_902775] or LOC9312246 [ARALYDRAFT_906680] or LOC9300937 [ARALYDRAFT_919664]

28. ITP:oxaloacetate carboxy-lyase (adding ITP; phosphoenolpyruvate-forming) (MNXR57656_i), EC 4.1.1.32, 4.1.1.49
   H(+) + CO(2) + phosphoenolpyruvate + IDP ⇌ ITP(3-) + oxaloacetate  (intracellular)
   Genes: LOC9326740 [ARALYDRAFT_313369] or LOC9323269 [ARALYDRAFT_315894] or LOC9327804 [ARALYDRAFT_474459] or LOC9318970 [ARALYDRAFT_478917] or LOC9305033 [ARALYDRAFT_490829] or LOC9301045 [ARALYDRAFT_496802] or LOC9316063 [ARALYDRAFT_903633]

29. ATP:pyruvate,water phosphotransferase (MNXR4414_i), EC 2.7.9.2
   H2O + pyruvate + ATP ⇌ 2 H(+) + AMP + phosphoenolpyruvate + phosphate  (intracellular)
   Genes: LOC9303639 [ARALYDRAFT_329043] or LOC9318395 [ARALYDRAFT_340564] or LOC9329785 [ARALYDRAFT_473436] or LOC9321600 [ARALYDRAFT_479804] or LOC9313721 [ARALYDRAFT_485273] or LOC9307418 [ARALYDRAFT_487699] or LOC9302016 [ARALYDRAFT_495356] or LOC9300528 [ARALYDRAFT_495726] or LOC9312389 [ARALYDRAFT_666436] or LOC9312405 [ARALYDRAFT_666453] or LOC9315684 [ARALYDRAFT_902775] or LOC9312246 [ARALYDRAFT_906680] or LOC9300937 [ARALYDRAFT_919664]

30. Acetyl-CoA:formate C-acetyltransferase (MNXR4175_i), EC 1.97.1.4, 2.3.1.54
   CoA + pyruvate ⇌ acetyl-CoA(4-) + formate  (intracellular)
   Genes: LOC9300156 [ARALYDRAFT_331474] or LOC9325449 [ARALYDRAFT_470171] or LOC9326914 [ARALYDRAFT_473230] or LOC9327165 [ARALYDRAFT_473597] or LOC9330152 [ARALYDRAFT_473938] or LOC9322716 [ARALYDRAFT_475318] or LOC9321064 [ARALYDRAFT_478800] or LOC9319102 [ARALYDRAFT_479163] or LOC9317413 [ARALYDRAFT_482422] or LOC9313917 [ARALYDRAFT_485584] or LOC9330544 [ARALYDRAFT_682546] or LOC9329391 [ARALYDRAFT_889967] or LOC9321261 [ARALYDRAFT_898058] or LOC9306249 [ARALYDRAFT_915150]

31. Acetyl-CoA:acetyl-CoA C-acetyltransferase (MNXR341_i), EC 2.3.1.16, 2.3.1.9
   CoA + acetoacetyl-CoA(4-) ⇌ 2 acetyl-CoA(4-)  (intracellular)
   Genes: LOC9299401 [ARALYDRAFT_494196] or LOC9299957 [ARALYDRAFT_494876]

32. acetyl-CoA:3-methyl-2-oxobutanoate C-acetyltransferase (thioester-hydrolysing, carboxymethyl-forming) (MNXR3135_i), EC 2.3.3.13, 4.1.3.12
   H2O + acetyl-CoA(4-) + 3-methyl-2-oxobutanoate ⇌ H(+) + CoA + (2S)-2-isopropylmalate(2-)  (intracellular)
   Genes: LOC9326343 [ARALYDRAFT_472070] or LOC9325024 [ARALYDRAFT_476544]

33. Acetyl-CoA:carbon-dioxide ligase (ADP-forming) (MNXR358_i), EC 6.4.1.2
   H(+) + malonyl-CoA(5-) + ADP + phosphate ⇌ acetyl-CoA(4-) + ATP + bicarbonate  (intracellular)
   Genes: LOC9327275 [ARALYDRAFT_473714] or LOC9317627 [ARALYDRAFT_482810] or LOC9306499 [ARALYDRAFT_493601] or LOC9329973 [ARALYDRAFT_891254] or ARALYDRAFT_894031 or LOC9307738 [ARALYDRAFT_909527] or LOC9309841 [ARALYDRAFT_909619]

34. Acetate:CoA ligase (ADP-forming) (MNXR9724_i), EC 6.2.1.13
   CoA + acetate + ATP ⇌ acetyl-CoA(4-) + ADP + phosphate  (intracellular)
   Genes: LOC9304552 [ARALYDRAFT_330245]

35. Acetaldehyde:NADP+ oxidoreductase (MNXR658_i), EC 1.2.1.3, 1.2.1.4, 1.2.1.5
   H2O + NADP(+) + acetaldehyde ⇌ 2 H(+) + acetate + NADPH  (intracellular)
   Genes: LOC9326659 [ARALYDRAFT_472641] or LOC9327851 [ARALYDRAFT_474541] or LOC9323192 [ARALYDRAFT_475854] or LOC9313658 [ARALYDRAFT_485161] or LOC9303098 [ARALYDRAFT_491006] or LOC9305234 [ARALYDRAFT_912970]

36. Acetyl phosphate phosphohydrolase (MNXR461_i), EC 3.6.1.7
   H2O + acetyl phosphate(2-) ⇌ H(+) + acetate + phosphate  (intracellular)
   Genes: LOC9307100 [ARALYDRAFT_487109]

Genes: LOC9326659, LOC9327851, LOC9323192, LOC9313658, LOC9303098, LOC9305234, LOC9307000, LOC9307001, LOC9303277, LOC9302143, LOC9300156, LOC9325449, LOC9326914, LOC9322716, LOC9317413, LOC9329391, LOC9317264, LOC9311981, LOC9309835, LOC9327165, LOC9330152, LOC9321064, LOC9319102, LOC9313917, LOC9330544, LOC9321261, LOC9306249, LOC9306184, LOC9303639, LOC9318395, LOC9329785, LOC9321600, LOC9313721, LOC9307418, LOC9302016, LOC9300528, LOC9312389, LOC9312405, LOC9315684, LOC9312246, LOC9300937, LOC9329012, LOC9308510, LOC9310729, LOC9300921, LOC9314101, LOC9305659, LOC9300449, LOC9302761, LOC9326503, LOC9307437, LOC9318893, LOC9327900, LOC9318564, LOC9305033, LOC9301045, LOC9326740, LOC9323269, LOC9327804, LOC9318970, LOC9316063, LOC9302725, LOC9320201, LOC9304714, LOC9302813, LOC9313115, LOC9316376, LOC9302237, LOC9328278, LOC9330491, LOC9318975, LOC9314701, LOC9309482, LOC9299740, LOC9311912, LOC9299401, LOC9299957, LOC9326343, LOC9325024, LOC9306304, LOC9328498, LOC9324649, LOC9328721, LOC9309336, LOC9320882, LOC9319868, LOC9309009, LOC9309596, LOC9325390, LOC9320033, LOC9300640, LOC9309187, LOC9304552, LOC9327275, LOC9317627, LOC9306499, LOC9329973, ARALYDRAFT_894031, LOC9307738, LOC9309841, LOC9307100